Polyketide sugar unit biosynthesis - Mycobacterium hainanense
KEGG pathway mhaf00523
Organism: Mycobacterium hainanense (Prokaryotes > Bacteria > Actinomycetota > Mycobacterium)
Derived from the reference map by orthology, which does not show that the pathway is active here.
Only part of this genome's gene assignments is listed here.
Class: Metabolism > Metabolism of terpenoids and polyketides

Reactions
  dTDP-4-dehydro-beta-L-rhamnose => dTDP-L-rhamnose. dTDP-L-rhamnose + NADP+ <=> dTDP-4-dehydro-beta-L-rhamnose + NADPH + H+ (R02777, EC 1.1.1.133). Catalysed by dTDP-4-dehydrorhamnose reductase: rfbD (ACEL92_21470).

Modules complete in this genome
  dTDP-L-Rha biosynthesis, Glc-1P => dTDP-L-Rha (M00793)
